MapMan bin: Protein translocation > chloroplast > thylakoid membrane Sec1 translocation system
Species: Gossypium hirsutum
Database: MapMan bin assignment (PLAZA 5.0)
Identifier: 23.1.5
Parent bin: Protein translocation > chloroplast
Child terms with annotated genes: Protein translocation > chloroplast > thylakoid membrane Sec1 translocation system > component SecA1 (2); Protein translocation > chloroplast > thylakoid membrane Sec1 translocation system > component SecY1 (2); Protein translocation > chloroplast > thylakoid membrane Sec1 translocation system > component SecE1 (2)

Protein translocation > chloroplast > thylakoid membrane Sec1 translocation system > component SecA1 (2):
Gohir.A12G119866, Gohir.D12G123500

Protein translocation > chloroplast > thylakoid membrane Sec1 translocation system > component SecY1 (2):
Gohir.A05G006500, Gohir.D05G007400

Protein translocation > chloroplast > thylakoid membrane Sec1 translocation system > component SecE1 (2):
- Gohir.A09G216200
- Gohir.D09G218600
